Methylglyoxal Metabolism in Clostridium caminithermale DSM 15212
Subsystem of EMBL GEMs Clostridium caminithermale DSM 15212, a genome-scale metabolic model of Clostridium caminithermale DSM 15212. It holds 3 reactions and 5 genes.
The model file names no subsystems; reactions are grouped by the subsystem or pathway that their identifiers have in BiGG, VMH, KEGG or MetaCyc, so a group may be only a fragment of its pathway.

1. Methylglyoxal synthase (MGSA), EC 4.2.3.3
   Dihydroxyacetone phosphate → Methylglyoxal + Phosphate  (cytosol)
   Genes: WP_073151356.1 or WP_084111900.1 (can also be spontaneous)

2. Lactoylglutathione lyase (LGTHL), EC 4.4.1.5
   Reduced glutathione + Methylglyoxal → (R)-S-Lactoylglutathione  (cytosol)
   Genes: WP_073148024.1 or WP_073151163.1

3. Hydroxyacylglutathione hydrolase (GLYOX), EC 3.1.2.6
   H2O + (R)-S-Lactoylglutathione → Reduced glutathione + H+ + D-Lactate  (cytosol)
   Genes: WP_073146498.1